Gastric acid secretion - Bison bison bison (American bison)
KEGG pathway bbis04971
Organism: Bison bison bison (American bison) (Eukaryotes > Animals > Mammals > Artiodactyla)
Derived from the reference map by orthology, which does not show that the pathway is active here.
Class: Organismal Systems > Digestive system

Interactions and regulation (reference wiring, genes placed by orthology)
Key: -> activation, -| inhibition, => induced expression, =| repressed expression, --- binding, -+- dissociation, ..> indirect effect, -/- lost interaction, ... state change.
Acetylcholine -> CHRM3
CHRM3 -> GNAQ
GNAQ -> PLCB4 group (PLCB4, PLCB1, PLCB3, PLCB2)
PLCB4 group -> D-myo-Inositol 1,4,5-trisphosphate
D-myo-Inositol 1,4,5-trisphosphate -> ITPR1/ITPR2/ITPR3
Diacylglycerol -> PLCB4 group; PRKCA/PRKCB/PRKCG
PRKCA/PRKCB/PRKCG -> EZR (phosphorylation)
EZR --- ACTB/ACTG1
GAST -> CCKBR
CCKBR -> GNAQ
Calcium cation -> CALML4 group (CALML4, CALML5, CALML3, CALM2, CALM1, CALML6, CALM3, 104998408 [CALM])
CALML4 group -> CAMK2B group (CAMK2B, CAMK2A, CAMK2G, CAMK2D); MYLK group (MYLK, MYLK2, MYLK3, MYLK4)
SST -> SSTR2
SSTR2 -> GNAI3/GNAI1/GNAI2
GNAI3/GNAI1/GNAI2 -| ADCY1 group (ADCY1, ADCY2, ADCY3, ADCY4, ADCY5, ADCY6, ADCY7, ADCY8, ADCY9)
ADCY1 group -> 3',5'-Cyclic AMP
3',5'-Cyclic AMP -> PRKACA/PRKACB
3',5'-Cyclic AMP -> KCNE2/KCNQ1; KCNJ1 group (KCNJ1, KCNJ2, KCNJ10, KCNJ16) (indirect effect)
PRKACA/PRKACB -> EZR (phosphorylation)
Histamine -> HRH2
HRH2 -> 104989972 [GNAS]/104989974 [GNAS]
104989972 [GNAS]/104989974 [GNAS] -> ADCY1 group

Genes
MYLK (104984516): myosin light chain kinase, smooth muscle [K00907; EC 2.7.11.18]
MYLK2 (104989914): myosin light chain kinase 2, skeletal/cardiac muscle [K00907; EC 2.7.11.18]
MYLK3 (104991444): myosin light chain kinase 3 [K00907; EC 2.7.11.18]
MYLK4 (104998013): myosin light chain kinase family member 4 isoform X1 [K00907; EC 2.7.11.18]
ATP1A1 (104981569): sodium/potassium-transporting ATPase subunit alpha-1 [K01539; EC 7.2.2.13]
ATP1A2 (104993565): sodium/potassium-transporting ATPase subunit alpha-2 [K01539; EC 7.2.2.13]
ATP1A4 (104993570): sodium/potassium-transporting ATPase subunit alpha-4 [K01539; EC 7.2.2.13]
ATP1A3 (105005136): sodium/potassium-transporting ATPase subunit alpha-3 [K01539; EC 7.2.2.13]
ATP1B1 (104986224): sodium/potassium-transporting ATPase subunit beta-1 [K01540]
ATP1B2 (104990897): sodium/potassium-transporting ATPase subunit beta-2 [K01540]
ATP1B3 (105001777): sodium/potassium-transporting ATPase subunit beta-3 isoform X1 [K01540]
105005290: protein ATP1B4-like isoform X1 [K01540]
ATP4A (104995244): potassium-transporting ATPase alpha chain 1 [K01542; EC 7.2.2.19]
ATP4B (104982120): potassium-transporting ATPase subunit beta [K01543; EC 7.2.2.19]
CALML4 (104984663): calmodulin-like protein 4 isoform X1 [K02183]
CALML5 (104985977): calmodulin-like protein 5 [K02183]
CALML3 (104986156): calmodulin-like protein 3 [K02183]
CALM2 (104987616): calmodulin [K02183]
CALM1 (104992321): calmodulin [K02183]
CALML6 (104996088): LOW QUALITY PROTEIN: calmodulin-like protein 6 [K02183]
CALM3 (104997723): calmodulin [K02183]
104998408: calmodulin-alpha-like [K02183]
PRKCA (105000525): protein kinase C alpha type [K02677; EC 2.7.11.13]
CHRM3 (105003136): muscarinic acetylcholine receptor M3 [K04131]
HRH2 (105004477): histamine H2 receptor isoform X1 [K04150]
CCKBR (104988001): gastrin/cholecystokinin type B receptor isoform X1 [K04195]
SSTR2 (105000305): somatostatin receptor type 2 [K04218]
PRKACA (104999887): cAMP-dependent protein kinase catalytic subunit alpha [K04345; EC 2.7.11.11]
PRKACB (105003252): cAMP-dependent protein kinase catalytic subunit beta isoform X1 [K04345; EC 2.7.11.11]
CAMK2B (104980419): calcium/calmodulin-dependent protein kinase type II subunit beta [K04515; EC 2.7.11.17]
CAMK2A (104996314): calcium/calmodulin-dependent protein kinase type II subunit alpha isoform X1 [K04515; EC 2.7.11.17]
CAMK2G (104997518): calcium/calmodulin-dependent protein kinase type II subunit gamma isoform X1 [K04515; EC 2.7.11.17]
CAMK2D (105002056): calcium/calmodulin-dependent protein kinase type II subunit delta isoform X1 [K04515; EC 2.7.11.17]
GNAI3 (104981671): guanine nucleotide-binding protein G(k) subunit alpha [K04630]
GNAI1 (104994506): guanine nucleotide-binding protein G(i) subunit alpha-1 isoform X1 [K04630]
GNAI2 (104997186): guanine nucleotide-binding protein G(i) subunit alpha-2 [K04630]
104989972: guanine nucleotide-binding protein G(s) subunit alpha isoforms short isoform X1 [K04632]
104989974: neuroendocrine secretory protein 55 [K04632]
GNAQ (104996774): guanine nucleotide-binding protein G(q) subunit alpha isoform X1 [K04634]
KCNE2 (105004607): potassium voltage-gated channel Isk-related subfamily E member 2 [K04896]
KCNK2 (104998053): potassium channel subfamily K member 2 [K04913]
KCNK10 (104992378): potassium channel subfamily K member 10 [K04920]
KCNQ1 (104987042): potassium voltage-gated channel KQT-like subfamily member 1 [K04926]
ITPR1 (104991589): inositol 1,4,5-trisphosphate receptor type 1 [K04958]
ITPR2 (105000232): inositol 1,4,5-trisphosphate receptor type 2 [K04959]
ITPR3 (104995001): LOW QUALITY PROTEIN: inositol 1,4,5-trisphosphate receptor type 3 [K04960]
KCNJ1 (104991983): potassium inwardly-rectifying channel subfamily J member 1 [K04995]
KCNJ2 (105000298): potassium inwardly-rectifying channel subfamily J member 2 [K04996]
KCNJ10 (104993564): potassium inwardly-rectifying channel subfamily J member 10 [K05003]
KCNJ16 (105000296): potassium inwardly-rectifying channel subfamily J member 16 [K05009]
CFTR (104981947): cystic fibrosis transmembrane conductance regulator [K05031; EC 5.6.1.6]
SST (104998639): somatostatin [K05237]
ACTB (104992781): actin, cytoplasmic 1 [K05692]
ACTG1 (105000428): LOW QUALITY PROTEIN: actin, cytoplasmic 2 [K05692]
SLC9A1 (104981253): sodium/hydrogen exchanger 1 [K05742]
PLCB4 (104984484): 1-phosphatidylinositol 4,5-bisphosphate phosphodiesterase beta-4 isoform X1 [K05858; EC 3.1.4.11]
PLCB1 (104984486): 1-phosphatidylinositol 4,5-bisphosphate phosphodiesterase beta-1 [K05858; EC 3.1.4.11]
PLCB3 (104987189): 1-phosphatidylinositol 4,5-bisphosphate phosphodiesterase beta-3 isoform X1 [K05858; EC 3.1.4.11]
PLCB2 (104994462): 1-phosphatidylinositol 4,5-bisphosphate phosphodiesterase beta-2 [K05858; EC 3.1.4.11]
EZR (104989250): ezrin [K08007]
ADCY1 (104980414): adenylate cyclase type 1 [K08041; EC 4.6.1.1]
ADCY2 (105001032): adenylate cyclase type 2 [K08042; EC 4.6.1.1]
ADCY3 (104989034): adenylate cyclase type 3 [K08043; EC 4.6.1.1]
ADCY4 (104982045): adenylate cyclase type 4 isoform X1 [K08044; EC 4.6.1.1]
ADCY5 (104984593): adenylate cyclase type 5 [K08045; EC 4.6.1.1]
ADCY6 (105001683): adenylate cyclase type 6 [K08046; EC 4.6.1.1]
ADCY7 (104999563): adenylate cyclase type 7 [K08047; EC 4.6.1.1]
ADCY8 (104991731): LOW QUALITY PROTEIN: adenylate cyclase type 8 [K08048; EC 4.6.1.1]
ADCY9 (104988909): adenylate cyclase type 9 [K08049; EC 4.6.1.1]
GAST (104990461): gastrin [K13768]
SLC4A2 (105001188): anion exchange protein 2 [K13855]
SLC9A4 (104980982): sodium\/hydrogen exchanger 4 [K13961]
SLC26A7 (105004389): anion exchange transporter isoform X1 [K13962]
CA2 (104993104): carbonic anhydrase 2 [K18245; EC 4.2.1.1]
PRKCB (104986737): protein kinase C beta type [K19662; EC 2.7.11.13]
PRKCG (105000236): protein kinase C gamma type [K19663; EC 2.7.11.13]
